# Ether lipid metabolism - Actinacidiphila glaucinigra
KEGG pathway agla00565
Organism: Actinacidiphila glaucinigra (Prokaryotes > Bacteria > Actinomycetota > Actinacidiphila)
The steps and any description are KEGG's general ones. This genome's genes are matched to them by orthology.
Class: Metabolism > Lipid metabolism

Reactions
- O-1-Alk-1-enyl-2-acyl-sn-glycero-3-phosphoethanolamine => 1-Alkenyl-2-acylglycerol. O-1-Alk-1-enyl-2-acyl-sn-glycero-3-phosphoethanolamine + H2O <=> 1-Alkenyl-2-acylglycerol + Ethanolamine phosphate (R07381, EC 3.1.4.3). Catalysed by phospholipase C: OIE69_06285.
- Acylglycerone phosphate => O-Alkylglycerone phosphate. Acylglycerone phosphate + Long-chain alcohol <=> O-Alkylglycerone phosphate + Long-chain acid anion (R04311, EC 2.5.1.26). Catalysed by alkyldihydroxyacetonephosphate synthase: OIE69_02740, OIE69_38375, OIE69_39465.
